Organism: Arthrobacter agilis. Proteins placed by automatic annotation (unreviewed entries).

Member: 3-hydroxyacyl-CoA dehydrogenase (EC 1.1.1.35). Genes: CVO76_05005 (A0A2L0UCT8)
  a (3S)-3-hydroxyacyl-CoA + NAD(+) = a 3-oxoacyl-CoA + NADH + H(+) [RHEA:22432]

Pathway: fatty acid beta-oxidation (lipid metabolism) in Arthrobacter agilis.
